Cysteine biosynthesis I

Organism: Picea abies
Source: Plant Reactome R-PAB-1119331; GO: L-cysteine biosynthetic process (GO:0019344)

Inferred computationally, by protein orthology, from the curated rice pathway; names of forms and residue numbers follow that pathway's proteins.

Part of: Amino acid biosynthesis

Steps in order:

Step 1. Serine O-acetyltransferase
Reaction: L-Ser + Ac-CoA → OAcSer + CoA-SH
Compartment: cytosol
Catalyst: Serine O-acetyltransferase, L-serine O-acetyltransferase activity (EC 2.3.1.30)
Where:
  L-Ser = L-serine zwitterion
  Ac-CoA = acetyl-CoA(4-)
  OAcSer = O-acetyl-L-serine
  CoA-SH = coenzyme A(4-)
  Serine O-acetyltransferase = any of Homologues of serine acetyltransferase protein (LOC_OS01G52260.1), Homologues of serine acetyltransferase protein (LOC_OS03G08660.1)
  Homologues of serine acetyltransferase protein (LOC_OS01G52260.1) = any of MA_6875874g0010, MA_11315g0010
  Homologues of serine acetyltransferase protein (LOC_OS03G08660.1) = any of MA_29594g0010, MA_24824g0020
Leads to: step 2

Step 2. Cysteine synthase
Reaction: OAcSer + H2S → L-Cys + CH3COO-
Compartment: cytosol
Catalyst: MA_10434700g0020, cysteine synthase activity (EC 2.5.1.47)
Where:
  H2S = hydrosulfide
  L-Cys = L-cysteine zwitterion
  CH3COO- = acetic acid

Members (5): MA_10434700g0020, MA_11315g0010, MA_24824g0020, MA_29594g0010, MA_6875874g0010